AGORA2 Fusobacterium nucleatum subsp vincentii 3 1 36A2: Transport, periplasmatic (part 1 of 2)
Organism: Fusobacterium nucleatum subsp vincentii 3 1 36A2
282 reactions.

1. 1,5-Diaminopentane diffusion extracellular to periplasm (15DAPtex)
   1,5-Diaminopentane [extracellular space] <-> 1,5-Diaminopentane [periplasm]

2. 1,5-Diaminopentane (cadaverine) export, periplasmatic (15DAPtpp)
   1,5-Diaminopentane [cytosol] -> 1,5-Diaminopentane [periplasm]

3. 4-Aminobutanoate diffusion extracellular to periplasm (4ABUTtex)
   4-Aminobutanoate [extracellular space] <-> 4-Aminobutanoate [periplasm]

4. Transport of 4-Aminobutyrate  via Proton Symport, Reversible, periplasmatic (ABUTt2rpp)
   4-Aminobutanoate [periplasm] + H+ [periplasm] <-> 4-Aminobutanoate [cytosol] + H+ [cytosol]

5. 7-Aminoclonazepam diffusion extracellular to periplasm (7A_CZPtex)
   7-Aminoclonazepam [extracellular space] <-> 7-Aminoclonazepam [periplasm]

6. 7-Aminoclonazepam transport, reversible, hypothetical reaction, periplasmatic (t7ACZPpp)
   7-Aminoclonazepam [periplasm] <-> 7-Aminoclonazepam [cytosol]

7. acetoacetate diffusion extracellular to periplasm (ACACtex)
   Acetoacetate [extracellular space] <-> Acetoacetate [periplasm]

8. Acetoacetate Transport via Proton Symport, periplasmatic (ACACt2pp)
   Acetoacetate [periplasm] + H+ [periplasm] <-> Acetoacetate [cytosol] + H+ [cytosol]

9. acetaldehyde diffusion extracellular to periplasm (ACALDtex)
   Acetaldehyde [extracellular space] <-> Acetaldehyde [periplasm]

10. Acetaldehyde Reversible Transport, periplasmatic (ACALDtpp)
   Acetaldehyde [periplasm] <-> Acetaldehyde [cytosol]

11. N-acetyl-D-glucosamine diffusion extracellular to periplasm (ACGAMtex)
   N-acetyl-D-glucosamine [extracellular space] <-> N-acetyl-D-glucosamine [periplasm]

12. N-Acetyl-D-glucosamine transport via PEP:Pyr PTS, periplasmatic (ACGAptspp)
   N-acetyl-D-glucosamine [periplasm] + Phosphoenolpyruvate [cytosol] -> N-acetyl-D-glucosamine 6-phosphate(2-) [cytosol] + Pyruvate [cytosol]

13. Transport of Pyruvate Reversible via Proton Symport, periplasmatic (PYRt2rpp)
   H+ [periplasm] + Pyruvate [periplasm] <-> H+ [cytosol] + Pyruvate [cytosol]

14. acetate diffusion extracellular to periplasm (ACtex)
   Acetate [extracellular space] <-> Acetate [periplasm]

15. acetate transporter, periplasmatic (ACtrpp)
   Acetate [periplasm] <-> Acetate [cytosol]

16. Adenine diffusion extracellular to periplasm (ADEtex)
   Adenine [extracellular space] <-> Adenine [periplasm]

17. Adenosylcobalamin diffusion extracellular to periplasm (ADOCBLtex)
   Adenosylcobalamin [extracellular space] <-> Adenosylcobalamin [periplasm]

18. Adenosylcobalamin transport via ABC system, periplasmatic (ADOCBLabcpp)
   Adenosylcobalamin [periplasm] + ATP [cytosol] + H2O [cytosol] -> Adenosylcobalamin [cytosol] + ADP [cytosol] + H+ [cytosol] + phosphate [cytosol]

19. L-alanyl-L-aspartate diffusion extracellular to periplasm (ALAASPtex)
   L-alanyl-L-aspartate [extracellular space] <-> L-alanyl-L-aspartate [periplasm]

20. L-alanyl-L-aspartate transport via ABC system, periplasmatic (ALAASPabcpp)
   L-alanyl-L-aspartate [periplasm] + ATP [cytosol] + H2O [cytosol] -> ADP [cytosol] + L-alanyl-L-aspartate [cytosol] + H+ [cytosol] + phosphate [cytosol]

21. L-alanyl-L-glutamine diffusion extracellular to periplasm (ALAGLNtex)
   L-alanyl-L-glutamine [extracellular space] <-> L-alanyl-L-glutamine [periplasm]

22. L-alanyl-L-glutamine transport via ABC system, periplasmatic (ALAGLNabcpp)
   L-alanyl-L-glutamine [periplasm] + ATP [cytosol] + H2O [cytosol] -> ADP [cytosol] + L-alanyl-L-glutamine [cytosol] + H+ [cytosol] + phosphate [cytosol]

23. L-alanyl-L-glutamate diffusion extracellular to periplasm (ALAGLUtex)
   L-alanyl-L-glutamate [extracellular space] <-> L-alanyl-L-glutamate [periplasm]

24. L-alanyl-L-glutamate transport via ABC system, periplasmatic (ALAGLUabcpp)
   L-alanyl-L-glutamate [periplasm] + ATP [cytosol] + H2O [cytosol] -> ADP [cytosol] + L-alanyl-L-glutamate [cytosol] + H+ [cytosol] + phosphate [cytosol]

25. L-alanylglycine diffusion extracellular to periplasm (ALAGLYtex)
   L-alanylglycine [extracellular space] <-> L-alanylglycine [periplasm]

26. L-alanylglycine transport via ABC system, periplasmatic (ALAGLYabcpp)
   L-alanylglycine [periplasm] + ATP [cytosol] + H2O [cytosol] -> ADP [cytosol] + L-alanylglycine [cytosol] + H+ [cytosol] + phosphate [cytosol]

27. L-alanyl-L-histidine diffusion extracellular to periplasm (ALAHIStex)
   L-alanyl-L-histidine [extracellular space] <-> L-alanyl-L-histidine [periplasm]

28. L-alanyl-L-histidine transport via ABC system, periplasmatic (ALAHISabcpp)
   L-alanyl-L-histidine [periplasm] + ATP [cytosol] + H2O [cytosol] -> ADP [cytosol] + L-alanyl-L-histidine [cytosol] + H+ [cytosol] + phosphate [cytosol]

29. L-alanyl-L-leucine diffusion extracellular to periplasm (ALALEUtex)
   L-alanyl-L-leucine [extracellular space] <-> L-alanyl-L-leucine [periplasm]

30. L-alanyl-L-leucine transport via ABC system, periplasmatic (ALALEUabcpp)
   L-alanyl-L-leucine [periplasm] + ATP [cytosol] + H2O [cytosol] -> ADP [cytosol] + L-alanyl-L-leucine [cytosol] + H+ [cytosol] + phosphate [cytosol]

31. L-alanyl-L-threonine diffusion extracellular to periplasm (ALATHRtex)
   L-alanyl-L-threonine [extracellular space] <-> L-alanyl-L-threonine [periplasm]

32. L-alanyl-L-threonine transport via ABC system, periplasmatic (ALATHRabcpp)
   L-alanyl-L-threonine [periplasm] + ATP [cytosol] + H2O [cytosol] -> ADP [cytosol] + L-alanyl-L-threonine [cytosol] + H+ [cytosol] + phosphate [cytosol]

33. L-alanine diffusion extracellular to periplasm (ALA_Ltex)
   L-alanine [extracellular space] <-> L-alanine [periplasm]

34. L-Alanine Reversible Transport via Proton Symport, periplasmatic (ALAt2rpp)
   L-alanine [periplasm] + H+ [periplasm] <-> L-alanine [cytosol] + H+ [cytosol]

35. 7-Amino Nitrozepam diffusion extracellular to periplasm (ANZPtex)
   7-Amino Nitrozepam [extracellular space] <-> 7-Amino Nitrozepam [periplasm]

36. 7-Amino Nitrozepam transport, reversible, hypothetical reaction, periplasmatic (tANZPpp)
   7-Amino Nitrozepam [periplasm] <-> 7-Amino Nitrozepam [cytosol]

37. Arbutin diffusion extracellular to periplasm (ARBTtex)
   Arbutin [extracellular space] <-> Arbutin [periplasm]

38. arbutin transport via PEP:Pyr PTS, periplasmatic (ARBTptspp)
   Arbutin [periplasm] + Phosphoenolpyruvate [cytosol] -> Arbutin 6-phosphate [cytosol] + Pyruvate [cytosol]

39. L-arginine diffusion extracellular to periplasm (ARG_Ltex)
   L-arginine [extracellular space] <-> L-arginine [periplasm]

40. L arginine transport in via proton symport, periplasmatic (ARGt2pp)
   L-arginine [periplasm] + H+ [periplasm] -> L-arginine [cytosol] + H+ [cytosol]

41. Y+Lat2 Utilized Transport, periplasmatic (r1667pp)
   L-arginine [periplasm] + Ornithine [cytosol] <-> L-arginine [cytosol] + Ornithine [periplasm]

42. Ornithine diffusion extracellular to periplasm (ORNtex)
   Ornithine [extracellular space] <-> Ornithine [periplasm]

43. L-asparagine diffusion extracellular to periplasm (ASN_Ltex)
   L-asparagine [extracellular space] <-> L-asparagine [periplasm]

44. L-asparagine reversible transport via proton symport, periplasmatic (ASNt2rpp)
   L-asparagine [periplasm] + H+ [periplasm] <-> L-asparagine [cytosol] + H+ [cytosol]

45. L-aspartate diffusion extracellular to periplasm (ASP_Ltex)
   L-aspartate [extracellular space] <-> L-aspartate [periplasm]

46. L-aspartate reversible transport via proton symport, periplasmatic (ASPt2rpp)
   L-aspartate [periplasm] + H+ [periplasm] <-> L-aspartate [cytosol] + H+ [cytosol]

47. Biotin diffusion extracellular to periplasm (BTNtex)
   Biotin [extracellular space] <-> Biotin [periplasm]

48. Biotin transport via ABC system, periplasmatic (BTNabcpp)
   ATP [cytosol] + Biotin [periplasm] + H2O [cytosol] -> ADP [cytosol] + Biotin [cytosol] + H+ [cytosol] + phosphate [cytosol]

49. butanol diffusion extracellular to periplasm (BTOHtex)
   butanol [extracellular space] <-> butanol [periplasm]

50. Butanol transport via proton symport, reversible, periplasmatic (BTOHt2rpp)
   butanol [periplasm] + H+ [periplasm] <-> butanol [cytosol] + H+ [cytosol]

51. butyrate diffusion extracellular to periplasm (BUTtex)
   Butyrate [extracellular space] <-> Butyrate [periplasm]

52. Butyrate Transport via Proton Symport, Reversible, periplasmatic (BUTt2rpp)
   Butyrate [periplasm] + H+ [periplasm] <-> Butyrate [cytosol] + H+ [cytosol]

53. calcium(2+) diffusion extracellular to periplasm (CA2tex), EC 3.6.3.8
   calcium(2+) [extracellular space] <-> calcium(2+) [periplasm]

54. Calcium transport via proton antiport, irreversible, periplasmatic (CAt4ipp)
   calcium(2+) [periplasm] + H+ [cytosol] -> calcium(2+) [cytosol] + H+ [periplasm]

55. cadmium transport out via ABC system, periplasmatic (CD2abc1pp)
   ATP [cytosol] + Cadmium [cytosol] + H2O [cytosol] -> ADP [cytosol] + Cadmium [periplasm] + H+ [cytosol] + phosphate [cytosol]

56. Cadmium diffusion extracellular to periplasm (CD2tex)
   Cadmium [extracellular space] <-> Cadmium [periplasm]

57. L-cysteinylglycine diffusion extracellular to periplasm (CGLYtex)
   L-cysteinylglycine [extracellular space] <-> L-cysteinylglycine [periplasm]

58. L-cysteinylglycine transport via ABC system, periplasmatic (CGLYabcpp)
   ATP [cytosol] + L-cysteinylglycine [periplasm] + H2O [cytosol] -> ADP [cytosol] + L-cysteinylglycine [cytosol] + H+ [cytosol] + phosphate [cytosol]

59. Chloramphenicol diffusion extracellular to periplasm (CHLPHNCLtex)
   Chloramphenicol [extracellular space] <-> Chloramphenicol [periplasm]

60. Chloramphenicol transport, reversible, hypothetical reaction, periplasmatic (tCAPpp)
   Chloramphenicol [periplasm] <-> Chloramphenicol [cytosol]

61. Cholesterol uptake (extracellular), periplasmatic (CHSTEROLuppp)
   cholesterol [periplasm] -> cholesterol [cytosol]

62. Citrate diffusion extracellular to periplasm (CITtex)
   Citrate [extracellular space] <-> Citrate [periplasm]

63. iron (III) dicitrate transport via ABC system, periplasmatic (FEDCabcpp)
   ATP [cytosol] + 2 Citrate [periplasm] + Fe3+ [periplasm] + H2O [cytosol] -> ADP [cytosol] + 2 Citrate [cytosol] + Fe3+ [cytosol] + H+ [cytosol] + phosphate [cytosol]

64. Chloride diffusion extracellular to periplasm (CLtex)
   Chloride [extracellular space] <-> Chloride [periplasm]

65. Major Facilitator(MFS) TCDB:2.A.1.14.6, periplasmatic (r2137pp)
   Chloride [periplasm] <-> Chloride [cytosol]

66. carbon dioxide diffusion extracellular to periplasm (CO2tex)
   CO2 [extracellular space] <-> CO2 [periplasm]

67. CO2 Transporter via Diffusion, periplasmatic (CO2tpp)
   CO2 [periplasm] <-> CO2 [cytosol]

68. Co2+ diffusion extracellular to periplasm (COBALT2tex)
   Co2+ [extracellular space] <-> Co2+ [periplasm]

69. cobalt transport in/out via permease (no H+), periplasmatic (COBALTt5pp)
   Co2+ [cytosol] <-> Co2+ [periplasm]

70. Cobalt transport via ABC system, periplasmatic (Coabcpp)
   ATP [cytosol] + Co2+ [periplasm] + H2O [cytosol] -> ADP [cytosol] + Co2+ [cytosol] + H+ [cytosol] + phosphate [cytosol]

71. chromate transport out via proton antiport, periplasmatic (CRO4t3pp)
   chromate [cytosol] + H+ [periplasm] <-> chromate [periplasm] + H+ [cytosol]

72. chromate diffusion extracellular to periplasm (CRO4tex)
   chromate [extracellular space] <-> chromate [periplasm]

73. Cu2+ diffusion extracellular to periplasm (CU2tex)
   Cu2+ [extracellular space] <-> Cu2+ [periplasm]

74. Copper transport via ABC system, periplasmatic (Cuabcpp)
   ATP [cytosol] + Cu2+ [periplasm] + H2O [cytosol] -> ADP [cytosol] + Cu2+ [cytosol] + H+ [cytosol] + phosphate [cytosol]

75. Copper export via ATPase, periplasmatic (Cut1pp)
   ATP [cytosol] + Cu2+ [cytosol] + H2O [cytosol] -> ADP [cytosol] + Cu2+ [periplasm] + H+ [cytosol] + phosphate [cytosol]

76. L-cysteine diffusion extracellular to periplasm (CYS_Ltex)
   L-cysteine [extracellular space] <-> L-cysteine [periplasm]

77. L-cysteine reversible transport via proton symport, periplasmatic (CYSt2rpp)
   L-cysteine [periplasm] + H+ [periplasm] <-> L-cysteine [cytosol] + H+ [cytosol]

78. Cytidine diffusion extracellular to periplasm (CYTDtex)
   Cytidine [extracellular space] <-> Cytidine [periplasm]

79. Cytidine Transport in via Proton Symport, Reversible, periplasmatic (CYTDt2rpp)
   Cytidine [periplasm] + H+ [periplasm] <-> Cytidine [cytosol] + H+ [cytosol]

80. Clonazepam diffusion extracellular to periplasm (CZPtex)
   Clonazepam [extracellular space] <-> Clonazepam [periplasm]

81. Clonazepam transport, reversible, hypothetical reaction, periplasmatic (tCZPpp)
   Clonazepam [periplasm] <-> Clonazepam [cytosol]

82. 1,4-Dihydroxy-2-naphthoate diffusion extracellular to periplasm (DHNAtex)
   1,4-Dihydroxy-2-naphthoate [extracellular space] <-> 1,4-Dihydroxy-2-naphthoate [periplasm]

83. Transport of 1,4-Dihydroxy-2-naphthoate, hypothetical reaction, periplasmatic (tDHNApp)
   1,4-Dihydroxy-2-naphthoate [periplasm] <-> 1,4-Dihydroxy-2-naphthoate [cytosol]

84. 2-deoxy-D-ribose diffusion extracellular to periplasm (DRIBtex)
   2-deoxy-D-ribose [extracellular space] <-> 2-deoxy-D-ribose [periplasm]

85. Deoxyribose transport via ABC system, periplasmatic (DRIBabcpp)
   ATP [cytosol] + 2-deoxy-D-ribose [periplasm] + H2O [cytosol] -> ADP [cytosol] + 2-deoxy-D-ribose [cytosol] + H+ [cytosol] + phosphate [cytosol]

86. etha[c] diffusion extracellular to periplasm (ETHAtex)
   Ethanolamine [extracellular space] <-> Ethanolamine [periplasm]

87. Ethanolamine transport in via proton symport, periplasmatic (ETHAt2pp)
   Ethanolamine [periplasm] + H+ [periplasm] -> Ethanolamine [cytosol] + H+ [cytosol]

88. Fe2+ diffusion extracellular to periplasm (FE2tex)
   Fe2+ [extracellular space] <-> Fe2+ [periplasm]

89. iron (II) transport via ABC system, periplasmatic (FE2abcpp)
   ATP [cytosol] + Fe2+ [periplasm] + H2O [cytosol] -> ADP [cytosol] + Fe2+ [cytosol] + H+ [cytosol] + phosphate [cytosol]

90. Fe3+ diffusion extracellular to periplasm (FE3tex)
   Fe3+ [extracellular space] <-> Fe3+ [periplasm]

91. iron (III) transport via ABC system, periplasmatic (FE3abcpp), EC 3.6.3.30
   ATP [cytosol] + Fe3+ [periplasm] + H2O [cytosol] -> ADP [cytosol] + Fe3+ [cytosol] + H+ [cytosol] + phosphate [cytosol]

92. Folate diffusion extracellular to periplasm (FOLtex)
   Folate [extracellular space] <-> Folate [periplasm]

93. Folate transport via ECF transporter, periplasmatic (FOLabcpp)
   ATP [cytosol] + Folate [periplasm] + H2O [cytosol] -> ADP [cytosol] + Folate [cytosol] + H+ [cytosol] + phosphate [cytosol]

94. Formate diffusion extracellular to periplasm (FORtex)
   Formate [extracellular space] <-> Formate [periplasm]

95. formate transport via diffusion, periplasmatic (FORtpp)
   Formate [periplasm] <-> Formate [cytosol]

96. D-Fructose diffusion extracellular to periplasm (FRUtex)
   D-Fructose [extracellular space] <-> D-Fructose [periplasm]

97. D-fructose transport via PEP:Pyr PTS, periplasmatic (FRUptspp)
   D-Fructose [periplasm] + Phosphoenolpyruvate [cytosol] -> D-Fructose 1-phosphate [cytosol] + Pyruvate [cytosol]

98. Fumarate diffusion extracellular to periplasm (FUMtex)
   Fumarate [extracellular space] <-> Fumarate [periplasm]

99. fumarate reversible transport via symport, periplasmatic (FUMt2rpp)
   Fumarate [periplasm] + H+ [periplasm] <-> Fumarate [cytosol] + H+ [cytosol]

100. galactitol diffusion extracellular to periplasm (GALTtex)
   galactitol [extracellular space] <-> galactitol [periplasm]

101. Galactitol transport via PEP:Pyr PTS, periplasmatic (GALTptspp)
   galactitol [periplasm] + Phosphoenolpyruvate [cytosol] -> Galactitol 1-phosphate [cytosol] + Pyruvate [cytosol]

102. D-Galactose diffusion extracellular to periplasm (GALtex)
   D-Galactose [extracellular space] <-> D-Galactose [periplasm]

103. D-galactose transport via ABC system, periplasmatic (GALabcpp), EC 3.6.3.17
   ATP [cytosol] + D-Galactose [periplasm] + H2O [cytosol] -> ADP [cytosol] + D-Galactose [cytosol] + H+ [cytosol] + phosphate [cytosol]

104. D-Glucosamine diffusion extracellular to periplasm (GAMtex)
   D-Glucosamine [extracellular space] <-> D-Glucosamine [periplasm]

105. D-glucosamine transport via PEP:Pyr PTS, periplasmatic (GAMptspp)
   D-Glucosamine [periplasm] + Phosphoenolpyruvate [cytosol] -> D-Glucosamine 6-phosphate [cytosol] + Pyruvate [cytosol]

106. D-glucose diffusion extracellular to periplasm (GLC_Dtex)
   D-glucose [extracellular space] <-> D-glucose [periplasm]

107. D-glucose transport via PEP:Pyr PTS, periplasmatic (GLCptspp)
   D-glucose [periplasm] + Phosphoenolpyruvate [cytosol] -> D-Glucose 6-phosphate [cytosol] + Pyruvate [cytosol]

108. L-glutamine diffusion extracellular to periplasm (GLN_Ltex)
   L-glutamine [extracellular space] <-> L-glutamine [periplasm]

109. L-glutamine reversible transport via proton symport, periplasmatic (GLNt2rpp)
   L-glutamine [periplasm] + H+ [periplasm] <-> L-glutamine [cytosol] + H+ [cytosol]

110. Transport of L-Glutamine  via Sodium Symport, Reversible, periplasmatic (GLNt4pp)
   L-glutamine [periplasm] + Sodium [periplasm] -> L-glutamine [cytosol] + Sodium [cytosol]

111. Glutarate diffusion extracellular to periplasm (GLUTARtex)
   Glutarate [extracellular space] <-> Glutarate [periplasm]

112. Glutarate transport via proton symport, reversible, periplasmatic (GLUTARt2rpp)
   Glutarate [periplasm] + H+ [periplasm] <-> Glutarate [cytosol] + H+ [cytosol]

113. L-glutamate diffusion extracellular to periplasm (GLU_Ltex)
   L-glutamate [extracellular space] <-> L-glutamate [periplasm]

114. L-glutamate transport via proton symport, reversible, periplasmatic (GLUt2rpp)
   L-glutamate [periplasm] + H+ [periplasm] <-> L-glutamate [cytosol] + H+ [cytosol]

115. Major Facilitator (Mfs) Tcdb:2.A.18.6.3, periplasmatic (r1144pp)
   L-glutamate [periplasm] + Sodium [periplasm] -> L-glutamate [cytosol] + Sodium [cytosol]

116. Glycyl-L-asparagine diffusion extracellular to periplasm (GLYASNtex)
   Glycyl-L-asparagine [extracellular space] <-> Glycyl-L-asparagine [periplasm]

117. Glycyl-L-asparagine transport via ABC system, periplasmatic (GLYASNabcpp)
   ATP [cytosol] + Glycyl-L-asparagine [periplasm] + H2O [cytosol] -> ADP [cytosol] + Glycyl-L-asparagine [cytosol] + H+ [cytosol] + phosphate [cytosol]

118. Glycyl-L-aspartate diffusion extracellular to periplasm (GLYASPtex)
   Glycyl-L-aspartate [extracellular space] <-> Glycyl-L-aspartate [periplasm]

119. Glycyl-L-aspartate transport via ABC system, periplasmatic (GLYASPabcpp)
   ATP [cytosol] + Glycyl-L-aspartate [periplasm] + H2O [cytosol] -> ADP [cytosol] + Glycyl-L-aspartate [cytosol] + H+ [cytosol] + phosphate [cytosol]

120. Gly-Cys diffusion extracellular to periplasm (GLYCYStex)
   Gly-Cys [extracellular space] <-> Gly-Cys [periplasm]

121. Gly-Cys ABC transporter, periplasmatic (GLYCYSabcpp)
   ATP [cytosol] + Gly-Cys [periplasm] + H2O [cytosol] -> ADP [cytosol] + Gly-Cys [cytosol] + H+ [cytosol] + phosphate [cytosol]

122. Glycerol diffusion extracellular to periplasm (GLYCtex)
   Glycerol [extracellular space] <-> Glycerol [periplasm]

123. Glycerol Transport via Channel, periplasmatic (GLYCtpp)
   Glycerol [cytosol] <-> Glycerol [periplasm]

124. Glycyl-L-glutamine diffusion extracellular to periplasm (GLYGLNtex)
   Glycyl-L-glutamine [extracellular space] <-> Glycyl-L-glutamine [periplasm]

125. Glycyl-L-glutamine transport via ABC system, periplasmatic (GLYGLNabcpp)
   ATP [cytosol] + Glycyl-L-glutamine [periplasm] + H2O [cytosol] -> ADP [cytosol] + Glycyl-L-glutamine [cytosol] + H+ [cytosol] + phosphate [cytosol]

126. Glycyl-L-glutamate diffusion extracellular to periplasm (GLYGLUtex)
   Glycyl-L-glutamate [extracellular space] <-> Glycyl-L-glutamate [periplasm]

127. Glycyl-L-glutamate transport via ABC system, periplasmatic (GLYGLUabcpp)
   ATP [cytosol] + Glycyl-L-glutamate [periplasm] + H2O [cytosol] -> ADP [cytosol] + Glycyl-L-glutamate [cytosol] + H+ [cytosol] + phosphate [cytosol]

128. Glycylleucine diffusion extracellular to periplasm (GLYLEUtex)
   Glycylleucine [extracellular space] <-> Glycylleucine [periplasm]

129. Transport of Glycylleucine by the Apical Pept1 Amino Acid Transporters, periplasmatic (GLYLEUPEPT1tcpp)
   Glycylleucine [periplasm] + H+ [periplasm] -> Glycylleucine [cytosol] + H+ [cytosol]

130. Glycyl-L-methionine diffusion extracellular to periplasm (GLYMETtex)
   Glycyl-L-methionine [extracellular space] <-> Glycyl-L-methionine [periplasm]

131. Glycyl-L-methionine transport via ABC system, periplasmatic (GLYMETabcpp)
   ATP [cytosol] + Glycyl-L-methionine [periplasm] + H2O [cytosol] -> ADP [cytosol] + Glycyl-L-methionine [cytosol] + H+ [cytosol] + phosphate [cytosol]

132. Glycylphenylalanine diffusion extracellular to periplasm (GLYPHEtex)
   Glycylphenylalanine [extracellular space] <-> Glycylphenylalanine [periplasm]

133. Glycyl-L-phenylalanine transport via ABC system, periplasmatic (GLYPHEabcpp)
   ATP [cytosol] + Glycylphenylalanine [periplasm] + H2O [cytosol] -> ADP [cytosol] + Glycylphenylalanine [cytosol] + H+ [cytosol] + phosphate [cytosol]

134. Glycylproline diffusion extracellular to periplasm (GLYPROtex)
   Glycylproline [extracellular space] <-> Glycylproline [periplasm]

135. Glycyl-L-proline transport via ABC system, periplasmatic (GLYPROabcpp)
   ATP [cytosol] + Glycylproline [periplasm] + H2O [cytosol] -> ADP [cytosol] + Glycylproline [cytosol] + H+ [cytosol] + phosphate [cytosol]

136. Glycyl-L-tyrosine diffusion extracellular to periplasm (GLYTYRtex)
   Glycyl-L-tyrosine [extracellular space] <-> Glycyl-L-tyrosine [periplasm]

137. Glycyl-L-tyrosine transport via ABC system, periplasmatic (GLYTYRabcpp)
   ATP [cytosol] + Glycyl-L-tyrosine [periplasm] + H2O [cytosol] -> ADP [cytosol] + Glycyl-L-tyrosine [cytosol] + H+ [cytosol] + phosphate [cytosol]